Reactions with no subsystem in Streptomyces uncialis DCA2648
Subsystem of EMBL GEMs Streptomyces uncialis DCA2648, a genome-scale metabolic model of Streptomyces uncialis DCA2648. It holds 28 reactions and 18 genes.

1. Arsenate reductase (thioredoxin) (ASR2), EC 1.20.4.4
   Arsenate + Reduced thioredoxin → Arsenite + H2O + Oxidized thioredoxin  (cytosol)
   Genes: WP_073782904.1

2. Oxygen Independent coproporphyrinogen-III oxidase (CPPPGOAN2_1)
   2 S-Adenosyl-L-methionine + Coproporphyrinogen III + 2 NADPH + 2 Ferredoxin (oxidized form 4:2) → 2 CO2 + 2 5'-Deoxyadenosine + 2 H+ + 2 L-Methionine + 2 NADP+ + Protoporphyrinogen IX + 2 Ferredoxin (reduced form 4:2)  (cytosol)
   Genes: WP_073782445.1

3. Biomass reaction (Growth)
   0.000215957 10-Formyltetrahydrofolate + 0.497466 L-Alanine + 0.000215957 S-Adenosyl-L-methionine + 0.286451 L-Arginine + 0.233442 L-Asparagine + 0.233442 L-Aspartate + 52.4155 ATP + 0.00504062 Calcium + 0.00504062 Chloride + 0.000557809 CoA + 9.68419e-05 Co2+ + 0.129292 CTP + 0.000686609 Cu2+ + 0.0886878 L-Cysteine + 0.0253397 DATP + 0.0261638 DCTP + 0.0261638 DGTP + 0.0253397 DTTP + 0.000215957 FAD + 0.00650293 Fe2+ + 0.00756142 Fe3+ + 0.254849 L-Glutamine + 0.254849 L-Glutamate + 0.59329 Glycine + 0.208303 GTP + 47.0666 H2O + 0.0917461 L-Histidine + 0.281354 L-Isoleucine + 0.189029 Potassium + 0.436303 L-Leucine + 0.332324 L-Lysine + 0.148832 L-Methionine + 0.00840103 Magnesium + 0.000215957 5,10-Methylenetetrahydrofolate + 0.000669178 Mn2+ + 9.68419e-05 Menaquinol 8 + 0.00177318 NAD+ + 0.000432883 NADP+ + 0.179414 L-Phenylalanine + 0.214074 L-Proline + 0.000215957 Pyridoxal 5'-phosphate + 0.000215957 Riboflavin + 0.208977 L-Serine + 0.004201 Sulfate + 0.000215957 5,6,7,8-Tetrahydrofolate + 0.000215957 Thiamine diphosphate + 0.245675 L-Threonine + 0.0550478 L-Tryptophan + 0.133541 L-Tyrosine + 0.0968419 Undecaprenyl-diphospho-N-acetylmuramoyl-(N-acetylglucosamine)-L-ala-D-glu-meso-2,6-diaminopimeloyl-D-ala-D-ala + 0.139553 UTP + 0.409798 L-Valine + 0.000330231 Zinc → 52.2462 ADP + 52.2462 H+ + 52.242 Phosphate + 0.749462 Diphosphate  (cytosol)

4. 3 hydroxyacyl CoA dehydratase  3 hydroxydodecanoyl CoA (ECOAH5_2)
   (S)-3-Hydroxydodecanoyl-CoA ⇌ H2O + Trans Dodec 2 enoyl CoA  (cytosol)
   Genes: OG711_RS14940

5. NAD(P)H-flavin oxidoreductase (FLDO), EC 1.5.1.39
   Reduced FMN + NADP+ → FMN + H+ + NADPH  (cytosol)
   Genes: OG711_RS31525

6. 3 hydroxyacyl CoA dehydrogenase  acetoacetyl CoA (HACD1_2)
   Acetoacetyl-CoA + H+ + NADH ⇌ NAD+ + S 3 Hydroxybutyryl CoA  (cytosol)
   Genes: WP_073785947.1

7. 3 hydroxyacyl CoA dehydratase  3 hydroxybutanoyl CoA (ECOAH1_2)
   S 3 Hydroxybutyryl CoA ⇌ Crotonoyl-CoA + H2O  (cytosol)
   Genes: OG711_RS14940

8. Acetohydroxy acid isomeroreductase (KARA1i), EC 1.1.1.86
   (S)-2-Acetolactate + H+ + NADPH → (R)-2,3-Dihydroxy-3-methylbutanoate + NADP+  (cytosol)
   Genes: ilvC

9. 3-ketoacyl-CoA thiolase (KAT2), EC 2.3.1.9
   3-Oxohexanoyl-CoA + CoA → Acetyl-CoA + Butanoyl-CoA  (cytosol)
   Genes: OG711_RS09610

10. Hydroxymethylglutaryl CoA synthase (ir) (HMGCOASi), EC 2.3.3.10
   Acetoacetyl-CoA + Acetyl-CoA + H2O → CoA + H+ + Hydroxymethylglutaryl CoA  (cytosol)

11. 3-ketoacyl-CoA thiolase (KAT3), EC 2.3.1.9
   3-Oxooctanoyl-CoA + CoA → Acetyl-CoA + Hexanoyl-CoA (n-C6:0CoA)  (cytosol)
   Genes: OG711_RS09610

12. 3-ketoacyl-CoA thiolase (KAT4), EC 2.3.1.9
   3-Oxodecanoyl-CoA + CoA → Acetyl-CoA + Octanoyl-CoA (n-C8:0CoA)  (cytosol)
   Genes: OG711_RS09610

13. 3-ketoacyl-CoA thiolase (KAT5), EC 2.3.1.9
   3-Oxododecanoyl-CoA + CoA → Acetyl-CoA + Decanoyl-CoA (n-C10:0CoA)  (cytosol)
   Genes: OG711_RS09610

14. 3-ketoacyl-CoA thiolase (KAT6), EC 2.3.1.9
   3-Oxotetradecanoyl-CoA + CoA → Acetyl-CoA + Dodecanoyl-CoA (n-C12:0CoA)  (cytosol)
   Genes: OG711_RS09610

15. 3-ketoacyl-CoA thiolase (KAT7), EC 2.3.1.9
   3-Oxohexadecanoyl-CoA + CoA → Acetyl-CoA + Tetradecanoyl-CoA (n-C14:0CoA)  (cytosol)
   Genes: OG711_RS09610

16. Nicotinate phosphoribosyltransferase (NCTPPRT)
   Nicotinate D-ribonucleotide + Diphosphate ⇌ H+ + Nicotinate + 5-Phospho-alpha-D-ribose 1-diphosphate  (cytosol)
   Genes: WP_073793909.1

17. NADH oxidase (NOX), EC 1.6.3.3
   H+ + NADH + O2 → Hydrogen peroxide + NAD+  (cytosol)
   Genes: WP_073786858.1 and WP_073787779.1

18. OP4ENH3, EC 4.2.1.80
   H2O + 2-Oxopent-4-enoate → 4-Hydroxy-2-oxopentanoate  (cytosol)
   Genes: OG711_RS36525

19. HOPNTAL3, EC 4.1.3.39
   4-Hydroxy-2-oxopentanoate → Acetaldehyde + Pyruvate  (cytosol)
   Genes: WP_073788460.1

20. Phosphoglycerate kinase (PGK_1)
   3-Phospho-D-glyceroyl phosphate + ADP ⇌ 3-Phospho-D-glycerate + ATP  (cytosol)
   Genes: OG711_RS29935

21. Phosphoglycerate mutase (PGM_1), EC 5.4.2.12
   3-Phospho-D-glycerate ⇌ D-Glycerate 2-phosphate  (cytosol)
   Genes: OG711_RS10480

22. PPGKr, EC 3.1.3.9
   D-Glucose 6-phosphate + H2O → D-Glucose + Phosphate  (cytosol)
   Genes: ppgK

23. SCYSSL (SCYSSL_1)
   2 Reduced glutathione + S-Sulfo-L-cysteine ⇌ L-Cysteine + Oxidized glutathione + H+ + Sulfite  (cytosol)

24. Cysteine lyase (nadph) (CYSLY3)
   L-Cysteine + H+ + NADPH → L-Alanine + Hydrogen sulfide + NADP+  (cytosol)
   Genes: WP_073791600.1

25. O succinylhomoserine lyase  L cysteine (SHSL1_1)
   L-Cysteine + O-Succinyl-L-homoserine → H+ + Succinate + L Cystathionine  (cytosol)

26. Cystathionine g lyase (CYSTGL_1)
   H2O + L Cystathionine → 2-Oxobutanoate + L-Cysteine + Ammonium  (cytosol)
   Genes: WP_073787289.1

27. Cystathionine b lyase (CYSTL_1)
   H2O + L Cystathionine → L-Homocysteine + Ammonium + Pyruvate  (cytosol)
   Genes: WP_079185156.1

28. Cystathionine b synthase (CYSTS_2)
   L-Homocysteine + L-Serine → H2O + L Cystathionine  (cytosol)